Protein homeostasis > ubiquitin-proteasome system > N-degron pathways
Spirodela polyrhiza, MapMan bin assignment (PLAZA 5.0)

Identifier: 19.2.1
Parent bin: Protein homeostasis > ubiquitin-proteasome system
Child terms with annotated genes: Protein homeostasis > ubiquitin-proteasome system > N-degron pathways > Ac/N-degron pathway (4); Protein homeostasis > ubiquitin-proteasome system > N-degron pathways > Arg/N-degron pathway (9); Protein homeostasis > ubiquitin-proteasome system > N-degron pathways > Pro/N-degron pathway (11)

Protein homeostasis > ubiquitin-proteasome system > N-degron pathways > Ac/N-degron pathway (4):
Spipo2G0032800, Spipo29G0001700, Spipo0G0174500, Spipo10G0047900

Protein homeostasis > ubiquitin-proteasome system > N-degron pathways > Arg/N-degron pathway (9):
- Spipo0G0076500
- Spipo0G0128400
- Spipo0G0142100
- Spipo16G0048600
- Spipo21G0019800
- Spipo22G0044400
- Spipo23G0017300
- Spipo2G0005300
- Spipo8G0034300

Protein homeostasis > ubiquitin-proteasome system > N-degron pathways > Pro/N-degron pathway (11):
Spipo1G0004300, Spipo1G0021000, Spipo24G0028500, Spipo1G0012300, Spipo16G0056200, Spipo12G0003600, Spipo16G0040900, Spipo4G0071700, Spipo12G0013400, Spipo2G0070000, Spipo22G0038900
